Coenzyme metabolism > iron-sulfur cluster assembly machinery > mitochondrial ISC system > assembly phase
Cenchrus purpureus, MapMan bin assignment (PLAZA 5.0)

Identifier: 7.11.2.1
Parent bin: Coenzyme metabolism > iron-sulfur cluster assembly machinery > mitochondrial ISC system
Child terms with annotated genes: Coenzyme metabolism > iron-sulfur cluster assembly machinery > mitochondrial ISC system > assembly phase > cysteine desulfurase (NFS1) (5); Coenzyme metabolism > iron-sulfur cluster assembly machinery > mitochondrial ISC system > assembly phase > scaffold protein (ISU) (7); Coenzyme metabolism > iron-sulfur cluster assembly machinery > mitochondrial ISC system > assembly phase > frataxin (3); Coenzyme metabolism > iron-sulfur cluster assembly machinery > mitochondrial ISC system > assembly phase > assembly factor (ISD11) (1); Coenzyme metabolism > iron-sulfur cluster assembly machinery > mitochondrial ISC system > assembly phase > adrenodoxin (9); Coenzyme metabolism > iron-sulfur cluster assembly machinery > mitochondrial ISC system > assembly phase > adrenodoxin oxidoreductase (3)

Coenzyme metabolism > iron-sulfur cluster assembly machinery > mitochondrial ISC system > assembly phase > cysteine desulfurase (NFS1) (5):
GWHGAORA057499 GWHGAORA057516 GWHGAORA008427 GWHGAORA029000 GWHGAORA064983

Coenzyme metabolism > iron-sulfur cluster assembly machinery > mitochondrial ISC system > assembly phase > scaffold protein (ISU) (7):
GWHGAORA003905 GWHGAORA003906 GWHGAORA003931 GWHGAORA032165 GWHGAORA038867 GWHGAORA044205 GWHGAORA065456

Coenzyme metabolism > iron-sulfur cluster assembly machinery > mitochondrial ISC system > assembly phase > frataxin (3):
GWHGAORA007220 GWHGAORA031368 GWHGAORA045063

Coenzyme metabolism > iron-sulfur cluster assembly machinery > mitochondrial ISC system > assembly phase > assembly factor (ISD11) (1):
- GWHGAORA026982

Coenzyme metabolism > iron-sulfur cluster assembly machinery > mitochondrial ISC system > assembly phase > adrenodoxin (9):
- GWHGAORA048305
- GWHGAORA016972
- GWHGAORA048313
- GWHGAORA047724
- GWHGAORA053252
- GWHGAORA008027
- GWHGAORA007503
- GWHGAORA008035
- GWHGAORA064159

Coenzyme metabolism > iron-sulfur cluster assembly machinery > mitochondrial ISC system > assembly phase > adrenodoxin oxidoreductase (3):
- GWHGAORA016154
- GWHGAORA016172
- GWHGAORA035129
